L-methionine biosynthesis via salvage pathway in Solanum tuberosum

Class: Amino-acid biosynthesis. Proteins placed by automatic annotation (unreviewed entries).

Sub-pathway: L-methionine from S-methyl-5-thio-alpha-D-ribose 1-phosphate
Step 1 of 6: S-methyl-5-thioribose-1-phosphate isomerase (EC 5.3.1.23). Genes: LOC102596204 (M1CD27)
  5-(methylsulfanyl)-alpha-D-ribose 1-phosphate = 5-(methylsulfanyl)-D-ribulose 1-phosphate [RHEA:19989]
Step 3 of 6: acireductone synthase (EC 3.1.3.77); methylthioribulose 1-phosphate dehydratase (EC 4.2.1.109). Genes: LOC102592458 (M1AX74)
  5-methylsulfanyl-2,3-dioxopentyl phosphate + H2O = 1,2-dihydroxy-5-(methylsulfanyl)pent-1-en-3-one + phosphate [RHEA:21700]
  5-(methylsulfanyl)-D-ribulose 1-phosphate = 5-methylsulfanyl-2,3-dioxopentyl phosphate + H2O [RHEA:15549]
Step 5 of 6: acireductone dioxygenase (Ni(2+)-requiring) (EC 1.13.11.53); acireductone dioxygenase (Fe(2+)-requiring) (EC 1.13.11.54). Genes: ARD (A8UGP3), LOC102599891 (M1A7S5)
  1,2-dihydroxy-5-(methylsulfanyl)pent-1-en-3-one + O2 = 3-(methylsulfanyl)propanoate + CO + formate + 2 H(+) [RHEA:14161]
  1,2-dihydroxy-5-(methylsulfanyl)pent-1-en-3-one + O2 = 4-methylsulfanyl-2-oxobutanoate + formate + 2 H(+) [RHEA:24504]
Step 5 of 6: acireductone dioxygenase (Fe(2+)-requiring) (EC 1.13.11.54); acireductone dioxygenase (Ni(2+)-requiring) (EC 1.13.11.53). Genes: PGSC0003DMG400036103 (M1DBY9)
  1,2-dihydroxy-5-(methylsulfanyl)pent-1-en-3-one + O2 = 4-methylsulfanyl-2-oxobutanoate + formate + 2 H(+) [RHEA:24504]
  1,2-dihydroxy-5-(methylsulfanyl)pent-1-en-3-one + O2 = 3-(methylsulfanyl)propanoate + CO + formate + 2 H(+) [RHEA:14161]

Not placed at a step:
Other members. Genes: ARD (M1A7S4)
